A KEGG organism pathway
Organism: Exiguobacterium alkaliphilum (Prokaryotes > Bacteria > Bacilli > Exiguobacterium)
The steps and any description are KEGG's general ones. This genome's genes are matched to them by orthology.

Genes
- KB235_10525: D-alanine--D-alanine ligase [K01921; EC 6.3.2.4]
- alr (KB235_14165): alanine racemase [K01775; EC 5.1.1.1]
- alr (KB235_00100): alanine racemase [K01775; EC 5.1.1.1]
- KB235_11255: UDP-N-acetylmuramoyl-tripeptide--D-alanyl-D-alanine ligase [K01929; EC 6.3.2.10]
- KB235_11250: phospho-N-acetylmuramoyl-pentapeptide-transferase [K01000; EC 2.7.8.13]
- murG (KB235_11240): undecaprenyldiphospho-muramoylpentapeptide beta-N-acetylglucosaminyltransferase [K02563; EC 2.4.1.227]
- KB235_08500: M15 family metallopeptidase [K07260; EC 3.4.17.14]
- KB235_01015: M15 family metallopeptidase [K07260; EC 3.4.17.14]
- KB235_14450: VanW family protein [K18346]

This pathway is Vancomycin resistance - Exiguobacterium alkaliphilum.
KEGG pathway eap01502
Class: Human Diseases > Drug resistance: antimicrobial

Vancomycin (VCM) is a glycopeptide antibiotic agent that inhibits the synthesis of peptidolgycan in the production of bacterial cell walls. It is active in most Gram-positive bacteria and acts by binding to the D-Ala-D-Ala C-terminus of pentapeptide, thus blocking the addition of subunits to the peptidoglycan backbone. The resistance to VCM was first described among enterococci in the late 1980s in Europe. Subsequently, vancomycin-resistant enteococci (VRE) have been observed in many countries. The genes encoding resistance are carried on plasmids that can tranfer themselves from cell to cell and on tranponsons that can jump from plamids to the chromosome. Up to now, at least six resistance operon types are characterized, namely VanA, VanB, VanC, VanD, VanE and VanG. The VanA and VanB operons are detected on plasmids or in the chromosome, whereas the rest are found in the chromosome. In addition, Streptomyces, which is non-pathogenic, non-glycopeptide-producing actinomycete, also shows high-level resistance to VCM. In Streptomyces, novel genes (vanK and vanJ) are characterized with no counterparts found in the resistance clusters of pathogenic bacteria. The expression of vancomycin resistance pathway is induced by the VanS-VanR two component system, and D-Ala-D-Lac or D-Ala-D-Ser dipsipeptides are formed in place of D-Ala-D-Ala dipeptide. Thus, VCM cannot bind to pentadepsipeptide[D-Lac] or pentadepsipeptide[D-Ser]. The D-Ala-D-Lac variation shows high levels of resistance to VCM, especially in VanA type, wheras the D-Ala-D-Ser variation shows low levels of resistance. The modified pepidoglycan can interact with cross-linking enzymes (PBPs), thus cell wall is successfully formed.
